Cell wall organisation > hemicellulose > arabinogalactan > biosynthesis > beta-1,6-glucuronosyltransferase
Spirodela polyrhiza, MapMan bin assignment (MapMan store resource 545)

Identifier: 21.2.5.1.3
Parent bin: Cell wall organisation > hemicellulose > arabinogalactan > biosynthesis

Genes assigned to this bin (1):
- spipo9g0009800
